UMP biosynthesis via de novo pathway in Klenkia brasiliensis

Class: Pyrimidine metabolism. Proteins placed by automatic annotation (unreviewed entries).

Sub-pathway: (S)-dihydroorotate from bicarbonate
Step 1 of 3: carbamoyl-phosphate synthase (glutamine-hydrolyzing) (EC 6.3.5.5); glutaminase (EC 3.5.1.2). Genes: carA (SAMN05660324_3120, A0A1G7VLU1)
  hydrogencarbonate + L-glutamine + 2 ATP + H2O = carbamoyl phosphate + L-glutamate + 2 ADP + phosphate + 2 H(+) [RHEA:18633]
  L-glutamine + H2O = L-glutamate + NH4(+) [RHEA:15889]
Step 1 of 3: carbamoyl-phosphate synthase (glutamine-hydrolyzing) (EC 6.3.5.5); carbamoyl-phosphate synthase (ammonia) (EC 6.3.4.16). Genes: carB (SAMN05660324_3121, A0A1G7VLP6)
  hydrogencarbonate + L-glutamine + 2 ATP + H2O = carbamoyl phosphate + L-glutamate + 2 ADP + phosphate + 2 H(+) [RHEA:18633]
  hydrogencarbonate + NH4(+) + 2 ATP = carbamoyl phosphate + 2 ADP + phosphate + 2 H(+) [RHEA:18029]
Step 2 of 3: aspartate carbamoyltransferase (EC 2.1.3.2). Genes: pyrB (SAMN05660324_3118, A0A1G7VM17)
  carbamoyl phosphate + L-aspartate = N-carbamoyl-L-aspartate + phosphate + H(+) [RHEA:20013]
Step 3 of 3: dihydroorotase (EC 3.5.2.3). Genes: pyrC (SAMN05660324_3119, A0A1G7VLF8)
  (S)-dihydroorotate + H2O = N-carbamoyl-L-aspartate + H(+) [RHEA:24296]

Sub-pathway: UMP from orotate
Step 1 of 2: orotate phosphoribosyltransferase (EC 2.4.2.10). Genes: pyrE (SAMN05660324_1425, A0A1G7QB27)
  orotidine 5'-phosphate + diphosphate = orotate + 5-phospho-alpha-D-ribose 1-diphosphate [RHEA:10380]
Step 2 of 2: orotidine-5'-phosphate decarboxylase (EC 4.1.1.23). Genes: pyrF (SAMN05660324_3124, A0A1G7VME7)
  orotidine 5'-phosphate + H(+) = UMP + CO2 [RHEA:11596]

Not placed at a step:
Member. Genes: pyrD (SAMN05660324_3123, A0A1G7VLN0)
  (S)-dihydroorotate + A = orotate + AH2 [RHEA:18073]
